Organism: Brumimicrobium oceani. Proteins placed by automatic annotation (unreviewed entries).

Sub-pathway: XMP from IMP
Step 1 of 1: IMP dehydrogenase (EC 1.1.1.205). Genes: guaB (DIT68_09090, A0A2U2XC81)
  IMP + NAD(+) + H2O = XMP + NADH + H(+) [RHEA:11708]

Pathway: XMP biosynthesis via de novo pathway (purine metabolism) in Brumimicrobium oceani.
